Lipoprotein biosynthesis (N-acyl transfer) in Ramlibacter pinisoli

Class: Protein modification. Proteins placed by automatic annotation (unreviewed entries).

Member: apolipoprotein N-acyltransferase (EC 2.3.1.269). Genes: lnt (GON04_25045, A0A6N8J132)
  N-terminal S-1,2-diacyl-sn-glyceryl-L-cysteinyl-[lipoprotein] + a glycerophospholipid = N-acyl-S-1,2-diacyl-sn-glyceryl-L-cysteinyl-[lipoprotein] + a 2-acyl-sn-glycero-3-phospholipid + H(+) [RHEA:48228]
